Protein translocation > nucleus > nucleocytoplasmic transport > nuclear pore complex (NPC) > outer ring > scaffold nucleoporin (RAE1)
Erigeron canadensis, MapMan bin assignment (PLAZA 5.0)

Identifier: 23.5.1.1.1.9
Parent bin: Protein translocation > nucleus > nucleocytoplasmic transport > nuclear pore complex (NPC) > outer ring

Genes assigned to this bin (2):
- ECA236G1689
- ECA240G1546
